Proline biosynthesis in Pandoraea pnomenusa 3kgm

Genome GCF_000590495.2 (Betaproteobacteria); 4 of 4 orthologous groups present.

- ProB, Glutamate 5-kinase (COG0263; EC 2.7.2.11): U875_RS02020 (WP_023594144.1, 377 aa)
  L-glutamate + ATP = L-glutamyl 5-phosphate + ADP
- ProA, Gamma-glutamyl phosphate reductase (COG0014; EC 1.2.1.41): U875_RS02295 (WP_023594199.1, 422 aa)
  L-glutamate 5-semialdehyde + phosphate + NADP(+) = L-glutamyl 5-phosphate + NADPH + H(+)
- ProC, Pyrroline-5-carboxylate reductase (COG0345; EC 1.5.1.2): U875_RS03750 (WP_023594486.1, 270 aa)
  (1) L-proline + NAD(+) = (S)-1-pyrroline-5-carboxylate + NADH + 2 H(+). (2) L-proline + NADP(+) = (S)-1-pyrroline-5-carboxylate + NADPH + 2 H(+)
- OCDMu, Ornithine cyclodeaminase (COG2423; EC 4.3.1.12): U875_RS09865 (WP_031627209.1, 341 aa), U875_RS11175 (WP_023595948.1, 309 aa), U875_RS20705 (WP_023597813.1, 355 aa), U875_RS22980 (WP_023598258.1, 318 aa), U875_RS23180 (WP_023598297.1, 323 aa)
  L-ornithine = L-proline + NH4(+)
